L-isoleucine biosynthesis in Anaerobacillus alkaliphilus

Class: Amino-acid biosynthesis. Proteins placed by automatic annotation (unreviewed entries).

Sub-pathway: 2-oxobutanoate from L-threonine
Step 1 of 1: threonine ammonia-lyase (EC 4.3.1.19). Genes: ilvA (DS745_15885, A0A4Q0VR39)
  L-threonine = 2-oxobutanoate + NH4(+) [RHEA:22108]

Sub-pathway: 2-oxobutanoate from pyruvate
Step 1 of 3: (R)-citramalate synthase (EC 2.3.3.21). Genes: DS745_00055 (A0A4Q0VYV7)
  pyruvate + acetyl-CoA + H2O = (3R)-citramalate + CoA + H(+) [RHEA:19045]

Sub-pathway: L-isoleucine from 2-oxobutanoate
Step 1 of 4: acetolactate synthase (EC 2.2.1.6). Genes: DS745_19220 (A0A4Q0VQB3), DS745_19225 (A0A4Q0VQJ2)
  2 pyruvate + H(+) = (2S)-2-acetolactate + CO2 [RHEA:25249]
Step 2 of 4: ketol-acid reductoisomerase (NADP(+)) (EC 1.1.1.86); ketol-acid reductoisomerase [NAD(P)(+)] (EC 1.1.1.383). Genes: ilvC (DS745_19215, A0A4Q0VR85)
  (2R)-2,3-dihydroxy-3-methylbutanoate + NADP(+) = (2S)-2-acetolactate + NADPH + H(+) [RHEA:22068]
  (2R,3R)-2,3-dihydroxy-3-methylpentanoate + NADP(+) = (S)-2-ethyl-2-hydroxy-3-oxobutanoate + NADPH + H(+) [RHEA:13493]
Step 3 of 4: dihydroxy-acid dehydratase (EC 4.2.1.9). Genes: ilvD (DS745_08110, A0A4Q0VUI6)
  (2R)-2,3-dihydroxy-3-methylbutanoate = 3-methyl-2-oxobutanoate + H2O [RHEA:24809]
Step 3 of 4: dihydroxy-acid dehydratase (EC 4.2.1.9). Genes: ilvD (DS745_19230, A0A4Q0VSQ9)
  (2R,3R)-2,3-dihydroxy-3-methylpentanoate = (S)-3-methyl-2-oxopentanoate + H2O [RHEA:27694]
  (2R)-2,3-dihydroxy-3-methylbutanoate = 3-methyl-2-oxobutanoate + H2O [RHEA:24809]
Step 4 of 4: branched-chain-amino-acid transaminase (EC 2.6.1.42). Genes: DS745_02300 (A0A4Q0VYS8)
  L-isoleucine + 2-oxoglutarate = (S)-3-methyl-2-oxopentanoate + L-glutamate [RHEA:24801]
  L-leucine + 2-oxoglutarate = 4-methyl-2-oxopentanoate + L-glutamate [RHEA:18321]
  L-valine + 2-oxoglutarate = 3-methyl-2-oxobutanoate + L-glutamate [RHEA:24813]
